L-phenylalanine degradation in Tenacibaculum lutimaris

Class: Amino-acid degradation. Proteins placed by automatic annotation (unreviewed entries).

Other members. Genes: C8N26_1522 (A0A420E1X1)
